Lipid metabolism > fatty acid biosynthesis > plastidial fatty acid synthase (ptFAS) system > ketoacyl-ACP synthase (ptKAS) activities > ketoacyl-ACP synthase I
Miscanthus sinensis, MapMan bin assignment (PLAZA 5.0)

Identifier: 5.1.4.2.1
Parent bin: Lipid metabolism > fatty acid biosynthesis > plastidial fatty acid synthase (ptFAS) system > ketoacyl-ACP synthase (ptKAS) activities

Genes assigned to this bin (2):
- Misin19G077900
- Misin18G062000
